Glycosylphosphatidylinositol-anchor biosynthesis in Acidothermus cellulolyticus 11B

Class: Glycolipid biosynthesis. Proteins placed by automatic annotation (unreviewed entries).

Other members. Genes: Acel_2034 (A0LWJ6)
